# Redox homeostasis > enzymatic reactive oxygen scavenging > superoxide dismutase activities

Organism: Punica granatum
Source: MapMan bin assignment (PLAZA 5.0)

Redox homeostasis > enzymatic reactive oxygen scavenging > superoxide dismutase activities > iron superoxide dismutase (FSD) (2):
- PGR042G3595
- PGR142G0930

Redox homeostasis > enzymatic reactive oxygen scavenging > superoxide dismutase activities > manganese superoxide dismutase (MSD) (3):
- PGR044G0674
- PGR142G2939
- PGR044G2534

Redox homeostasis > enzymatic reactive oxygen scavenging > superoxide dismutase activities > copper/zinc superoxide dismutase (CSD) (4):
- PGR004G1177
- PGR042G1684
- PGR083G2434
- PGR119G1565

Redox homeostasis > enzymatic reactive oxygen scavenging > superoxide dismutase activities > copper chaperone (CCS) (2):
PGR031G2614 PGR042G0099

Identifier: 10.2.1
Parent bin: Redox homeostasis > enzymatic reactive oxygen scavenging
Child terms with annotated genes: Redox homeostasis > enzymatic reactive oxygen scavenging > superoxide dismutase activities > iron superoxide dismutase (FSD) (2); Redox homeostasis > enzymatic reactive oxygen scavenging > superoxide dismutase activities > manganese superoxide dismutase (MSD) (3); Redox homeostasis > enzymatic reactive oxygen scavenging > superoxide dismutase activities > copper/zinc superoxide dismutase (CSD) (4); Redox homeostasis > enzymatic reactive oxygen scavenging > superoxide dismutase activities > copper chaperone (CCS) (2)
